Hydrogen sulfide biosynthesis in Mycobacterium marinum M

Class: Sulfur metabolism. Proteins placed by automatic annotation (unreviewed entries).

Sub-pathway: sulfite from sulfate
Step 1 of 3: sulfate adenylyltransferase (EC 2.7.7.4). Genes: cysD (MMAR_4133, B2HRA9)
  sulfate + ATP + H(+) = adenosine 5'-phosphosulfate + diphosphate [RHEA:18133]
Step 1 of 3: sulfate adenylyltransferase (EC 2.7.7.4); adenylyl-sulfate kinase (EC 2.7.1.25). Genes: cysN (MMAR_4132, B2HRA8)
  sulfate + ATP + H(+) = adenosine 5'-phosphosulfate + diphosphate [RHEA:18133]
  adenosine 5'-phosphosulfate + ATP = 3'-phosphoadenylyl sulfate + ADP + H(+) [RHEA:24152]
Step 2 of 3: adenylyl-sulfate kinase (EC 2.7.1.25). Genes: cysC (MMAR_4259, B2HS90)
  adenosine 5'-phosphosulfate + ATP = 3'-phosphoadenylyl sulfate + ADP + H(+) [RHEA:24152]
